Seita.5G289500 targets
Setaria italica, PlantRegMap

Method: promoter motif matches that lie in conserved elements or pass the FunTFBS conservation filter

Targets with a functional binding site (FunTFBS) (57):
Seita.4G220500, Seita.5G413500, Seita.6G081700, Seita.3G006600, Seita.9G237300, Seita.3G006700, Seita.9G102600, Seita.5G139500, Seita.9G484200, Seita.7G156000, Seita.6G085600, Seita.9G052000, Seita.5G271000, Seita.7G273300, Seita.1G305200, Seita.4G154200, Seita.2G184000, Seita.8G068000, Seita.3G302700, Seita.9G086800, Seita.5G111800, Seita.8G204500, Seita.1G305100, Seita.8G198900, Seita.3G270000,
Seita.1G373500, Seita.2G163500, Seita.3G029300, Seita.8G203800, Seita.4G057100, Seita.3G276200, Seita.9G318700, Seita.4G220400, Seita.5G100000, Seita.9G567500, Seita.4G000800, Seita.2G389700, Seita.9G056000, Seita.9G440500, Seita.2G004300, Seita.9G325100, Seita.2G000400, Seita.5G275700, Seita.5G416800, Seita.8G245600, Seita.2G388500, Seita.8G222600, Seita.5G462400, Seita.5G111700, Seita.2G071900,
Seita.7G065200, Seita.3G359700, Seita.3G184700, Seita.7G212400, Seita.3G302600, Seita.9G198900, Seita.9G568700

Targets with a motif in a conserved element (260):
Seita.1G063800, Seita.1G081200, Seita.1G081300, Seita.1G092100, Seita.1G112500, Seita.1G116800, Seita.1G116900, Seita.1G137900, Seita.1G170500, Seita.1G183900, Seita.1G199000, Seita.1G199100, Seita.1G205300, Seita.1G210900, Seita.1G266100, Seita.1G280300, Seita.1G291300, Seita.1G301700, Seita.1G316800, Seita.1G324900, Seita.1G344200, Seita.1G351900, Seita.1G360300, Seita.1G365800, Seita.1G368200,
Seita.1G377900, Seita.1G379500, Seita.2G002900, Seita.2G004600, Seita.2G031900, Seita.2G048200, Seita.2G048300, Seita.2G055300, Seita.2G095800, Seita.2G121900, Seita.2G125000, Seita.2G134200, Seita.2G134300, Seita.2G140200, Seita.2G185300, Seita.2G207400, Seita.2G227000, Seita.2G232700, Seita.2G268400, Seita.2G292000, Seita.2G292300, Seita.2G302200, Seita.2G332900, Seita.2G350900, Seita.2G361500,
Seita.2G369500, Seita.2G385700, Seita.2G395900, Seita.2G400200, Seita.2G400300, Seita.2G407900, Seita.2G417700, Seita.2G417900, Seita.2G419600, Seita.2G425700, Seita.2G429500, Seita.3G000600, Seita.3G008500, Seita.3G027300, Seita.3G030000, Seita.3G058800, Seita.3G062500, Seita.3G062600, Seita.3G063700, Seita.3G079500, Seita.3G119600, Seita.3G120800, Seita.3G124100, Seita.3G125700, Seita.3G131600,
Seita.3G139900, Seita.3G154300, Seita.3G154800, Seita.3G155500, Seita.3G163600, Seita.3G167700, Seita.3G170000, Seita.3G216600, Seita.3G238500, Seita.3G284600, Seita.3G291600, Seita.3G315600, Seita.3G323100, Seita.3G324200, Seita.3G330100, Seita.3G338600, Seita.3G343600, Seita.3G372900, Seita.3G386700, Seita.3G387700, Seita.4G003000, Seita.4G004600, Seita.4G004700, Seita.4G042900, Seita.4G043000,
Seita.4G045900, Seita.4G049600, Seita.4G051000, Seita.4G051300, Seita.4G060900, Seita.4G063900, Seita.4G077100, Seita.4G077400, Seita.4G110600, Seita.4G122000, Seita.4G129600, Seita.4G141500, Seita.4G157800, Seita.4G162200, Seita.4G196700, Seita.4G196800, Seita.4G218300, Seita.4G241800, Seita.4G243700, Seita.4G243800, Seita.4G251300, Seita.4G252600, Seita.4G259200, Seita.4G283400, Seita.4G283500,
Seita.5G009500, Seita.5G031100, Seita.5G043100, Seita.5G051600, Seita.5G065100, Seita.5G065600, Seita.5G071600, Seita.5G075000, Seita.5G075100, Seita.5G096600, Seita.5G125400, Seita.5G130000, Seita.5G144900, Seita.5G184600, Seita.5G206900, Seita.5G216700, Seita.5G224300, Seita.5G225200, Seita.5G257500, Seita.5G272100, Seita.5G272200, Seita.5G298100, Seita.5G301000, Seita.5G314800, Seita.5G321700,
Seita.5G340500, Seita.5G354400, Seita.5G427100, Seita.5G427200, Seita.5G427300, Seita.5G465700, Seita.5G469500, Seita.6G032000, Seita.6G042300, Seita.6G050800, Seita.6G053500, Seita.6G062900, Seita.6G099800, Seita.6G103400, Seita.6G110800, Seita.6G151800, Seita.6G153800, Seita.6G161900, Seita.6G210700, Seita.6G218800, Seita.6G225700, Seita.6G227000, Seita.6G227200, Seita.6G253600, Seita.7G015000,
Seita.7G021500, Seita.7G064700, Seita.7G067000, Seita.7G074600, Seita.7G077100, Seita.7G078000, Seita.7G078400, Seita.7G078800, Seita.7G080500, Seita.7G088800, Seita.7G106400, Seita.7G109900, Seita.7G110700, Seita.7G111400, Seita.7G112400, Seita.7G114100, Seita.7G114900, Seita.7G132400, Seita.7G194500, Seita.7G195100, Seita.7G219600, Seita.7G229600, Seita.7G233200, Seita.7G245500, Seita.7G255500,
Seita.7G255700, Seita.7G266300, Seita.7G294100, Seita.7G306900, Seita.8G007700, Seita.8G014600, Seita.8G075200, Seita.8G092200, Seita.8G104300, Seita.8G250700, Seita.9G002600, Seita.9G006600, Seita.9G017700, Seita.9G021300, Seita.9G025100, Seita.9G033400, Seita.9G049500, Seita.9G057400, Seita.9G081600, Seita.9G091200, Seita.9G092600, Seita.9G115800, Seita.9G119200, Seita.9G126500, Seita.9G138400,
Seita.9G144600, Seita.9G149500, Seita.9G152800, Seita.9G162700, Seita.9G208900, Seita.9G212100, Seita.9G218400, Seita.9G228700, Seita.9G241300, Seita.9G245600, Seita.9G369000, Seita.9G387000, Seita.9G408600, Seita.9G426000, Seita.9G433600, Seita.9G435300, Seita.9G435400, Seita.9G438200, Seita.9G438300, Seita.9G448200, Seita.9G449300, Seita.9G450900, Seita.9G459500, Seita.9G468800, Seita.9G473600,
Seita.9G476300, Seita.9G492200, Seita.9G500500, Seita.9G501200, Seita.9G504600, Seita.9G528100, Seita.9G548000, Seita.9G575800, Seita.9G575900, Seita.J025900
